# Citrate cycle (TCA cycle) - Alloalcanivorax dieselolei
KEGG pathway adi00020
Organism: Alloalcanivorax dieselolei (Prokaryotes > Bacteria > other Gammaproteobacteria > Alloalcanivorax)
Genes are placed on KEGG's reference pathway by orthology. The organism may not use every step.
Class: Metabolism > Carbohydrate metabolism

The citrate cycle (TCA cycle, Krebs cycle) is an important aerobic pathway for the final steps of the oxidation of carbohydrates and fatty acids. The cycle starts with acetyl-CoA, the activated form of acetate, derived from glycolysis and pyruvate oxidation for carbohydrates and from beta oxidation of fatty acids. The two-carbon acetyl group in acetyl-CoA is transferred to the four-carbon compound of oxaloacetate to form the six-carbon compound of citrate. In a series of reactions two carbons in citrate are oxidized to CO2 and the reaction pathway supplies NADH for use in the oxidative phosphorylation and other metabolic processes. The pathway also supplies important precursor metabolites including 2-oxoglutarate. At the end of the cycle the remaining four-carbon part is transformed back to oxaloacetate. According to the genome sequence data, many organisms seem to lack genes for the full cycle, but contain genes for specific segments.

## Citrate cycle (TCA cycle, Krebs cycle) (module M00009, complete in this genome)
1) Acetyl-CoA + Oxaloacetate <=> Citrate. Citrate + CoA <=> Acetyl-CoA + H2O + Oxaloacetate (R00351, EC 2.3.3.1, 2.3.3.5). Catalysed by citrate synthase: B5T_01500, B5T_01681, gltA (B5T_02688), B5T_03090; 2-methylcitrate synthase: prpC (B5T_02361).
2) Citrate <=> Isocitrate. Citrate <=> cis-Aconitate + H2O (R01325, EC 4.2.1.3). Catalysed by aconitate hydratase 2 / 2-methylisocitrate dehydratase: acnB (B5T_02397); aconitate hydratase A / 2-methylisocitrate dehydratase: acnA2 (B5T_03302). Then: Isocitrate <=> cis-Aconitate + H2O (R01900, EC 4.2.1.3). Catalysed by aconitate hydratase 2 / 2-methylisocitrate dehydratase: acnB; aconitate hydratase A / 2-methylisocitrate dehydratase: acnA2. Alternatively: Citrate <=> Isocitrate (R01324, EC 4.2.1.3). Catalysed by aconitate hydratase 2 / 2-methylisocitrate dehydratase: acnB; aconitate hydratase A / 2-methylisocitrate dehydratase: acnA2.
3) Isocitrate => 2-Oxoglutarate. Isocitrate + NADP+ <=> Oxalosuccinate + NADPH + H+ (R01899, EC 1.1.1.42). Catalysed by isocitrate dehydrogenase: icdA (B5T_01981). Then: Oxalosuccinate <=> 2-Oxoglutarate + CO2 (R00268, EC 1.1.1.42). Catalysed by isocitrate dehydrogenase: icdA. Alternatively: Isocitrate + NADP+ <=> 2-Oxoglutarate + CO2 + NADPH + H+ (R00267, EC 1.1.1.42). Catalysed by isocitrate dehydrogenase: icdA. Alternatively: Isocitrate + NAD+ <=> 2-Oxoglutarate + CO2 + NADH + H+ (R00709, EC 1.1.1.41). Catalysed by isocitrate dehydrogenase (NAD+): icd (B5T_00711).
4) 2-Oxoglutarate + Enzyme N6-(lipoyl)lysine => [Dihydrolipoyllysine-residue succinyltransferase] S-succinyldihydrolipoyllysine. 2-Oxoglutarate + Thiamin diphosphate <=> 3-Carboxy-1-hydroxypropyl-ThPP + CO2 (R00621, EC 1.2.4.2). Catalysed by 2-oxoglutarate dehydrogenase E1 component: sucA (B5T_02683). Then: 3-Carboxy-1-hydroxypropyl-ThPP + Enzyme N6-(lipoyl)lysine <=> [Dihydrolipoyllysine-residue succinyltransferase] S-succinyldihydrolipoyllysine + Thiamin diphosphate (R03316, EC 1.2.4.2). Catalysed by 2-oxoglutarate dehydrogenase E1 component: sucA. Alternatively: 2-Oxoglutarate + Enzyme N6-(lipoyl)lysine <=> [Dihydrolipoyllysine-residue succinyltransferase] S-succinyldihydrolipoyllysine + CO2 (R01700, EC 1.2.4.2). Catalysed by 2-oxoglutarate dehydrogenase E1 component: sucA.
5) [Dihydrolipoyllysine-residue succinyltransferase] S-succinyldihydrolipoyllysine <=> Succinyl-CoA + Enzyme N6-(dihydrolipoyl)lysine. Succinyl-CoA + Enzyme N6-(dihydrolipoyl)lysine <=> CoA + [Dihydrolipoyllysine-residue succinyltransferase] S-succinyldihydrolipoyllysine (R02570, EC 2.3.1.61). Catalysed by 2-oxoglutarate dehydrogenase E2 component (dihydrolipoamide succinyltransferase): sucB (B5T_02682).
6) Enzyme N6-(dihydrolipoyl)lysine <=> Enzyme N6-(lipoyl)lysine. Enzyme N6-(dihydrolipoyl)lysine + NAD+ <=> Enzyme N6-(lipoyl)lysine + NADH + H+ (R07618, EC 1.8.1.4). Catalysed by dihydrolipoyl dehydrogenase: lpdG (B5T_02681).
7) Succinyl-CoA <=> Succinate. ATP + Succinate + CoA <=> ADP + Orthophosphate + Succinyl-CoA (R00405, EC 6.2.1.5). Catalysed by succinyl-CoA synthetase alpha subunit: sucD (B5T_02679); succinyl-CoA synthetase beta subunit: sucC (B5T_02680).
8) Succinate <=> Fumarate. Quinone + Succinate <=> Hydroquinone + Fumarate (R02164, EC 1.3.5.1). Catalysed by succinate dehydrogenase flavoprotein subunit: sdhA (B5T_02685); succinate dehydrogenase iron-sulfur subunit: sdhB (B5T_02684); succinate dehydrogenase cytochrome b subunit: sdhC (B5T_02687); succinate dehydrogenase membrane anchor subunit: sdhD (B5T_02686).
9) Fumarate <=> (S)-Malate. (S)-Malate <=> Fumarate + H2O (R01082, EC 4.2.1.2). Catalysed by fumarate hydratase, class I: fumA (B5T_02579); fumarate hydratase, class II: fumC (B5T_04443).
10) (S)-Malate <=> Oxaloacetate. (S)-Malate + NAD+ <=> Oxaloacetate + NADH + H+ (R00342, EC 1.1.1.37). Catalysed by malate dehydrogenase: mdh (B5T_02434).

## Pyruvate oxidation, pyruvate => acetyl-CoA (module M00307, complete in this genome)
1) Pyruvate + Thiamin diphosphate => 2-(alpha-Hydroxyethyl)thiamine diphosphate. Pyruvate + Thiamin diphosphate <=> 2-(alpha-Hydroxyethyl)thiamine diphosphate + CO2 (R00014, EC 1.2.4.1). Catalysed by pyruvate dehydrogenase E1 component: aceE (B5T_03459).
2) 2-(alpha-Hydroxyethyl)thiamine diphosphate + Enzyme N6-(lipoyl)lysine <=> [Dihydrolipoyllysine-residue acetyltransferase] S-acetyldihydrolipoyllysine + Thiamin diphosphate (R03270, EC 1.2.4.1). Catalysed by pyruvate dehydrogenase E1 component: aceE.
3) [Dihydrolipoyllysine-residue acetyltransferase] S-acetyldihydrolipoyllysine <=> Acetyl-CoA + Enzyme N6-(dihydrolipoyl)lysine. Acetyl-CoA + Enzyme N6-(dihydrolipoyl)lysine <=> CoA + [Dihydrolipoyllysine-residue acetyltransferase] S-acetyldihydrolipoyllysine (R02569, EC 2.3.1.12). Catalysed by pyruvate dehydrogenase E2 component (dihydrolipoyllysine-residue acetyltransferase): aceF (B5T_03458).
  Alternative to steps 1-3: Pyruvate => Acetyl-CoA. Pyruvate + CoA + NAD+ <=> Acetyl-CoA + CO2 + NADH + H+ (R00209, EC 1.2.1.104). Catalysed by pyruvate dehydrogenase E1 component: aceE; dihydrolipoyl dehydrogenase: lpdG; pyruvate dehydrogenase E2 component (dihydrolipoyllysine-residue acetyltransferase): aceF.
4) Enzyme N6-(dihydrolipoyl)lysine <=> Enzyme N6-(lipoyl)lysine. Reaction R07618 (lpdG), as in step 6 of module M00009.

## Further reactions
  Oxaloacetate => Phosphoenolpyruvate. ATP + Oxaloacetate <=> ADP + Phosphoenolpyruvate + CO2 (R00341, EC 4.1.1.49). Catalysed by phosphoenolpyruvate carboxykinase (ATP): pckA (B5T_00543).

## Compounds on the reference map, across all species
Pyruvate; Acetyl-CoA; 2-Oxoglutarate; Oxaloacetate; Succinate; Thiamin diphosphate; Phosphoenolpyruvate; Succinyl-CoA; Fumarate; (S)-Malate; Citrate; Isocitrate; cis-Aconitate; 2-(alpha-Hydroxyethyl)thiamine diphosphate; Oxalosuccinate; 3-Carboxy-1-hydroxypropyl-ThPP; Enzyme N6-(lipoyl)lysine; Enzyme N6-(dihydrolipoyl)lysine; [Dihydrolipoyllysine-residue succinyltransferase] S-succinyldihydrolipoyllysine; [Dihydrolipoyllysine-residue acetyltransferase] S-acetyldihydrolipoyllysine

## Modules complete in this genome
  Citrate cycle, first carbon oxidation, oxaloacetate => 2-oxoglutarate (M00010)
  Citrate cycle, second carbon oxidation, 2-oxoglutarate => oxaloacetate (M00011)
  Citrate cycle (TCA cycle, Krebs cycle) (M00009)
  Pyruvate oxidation, pyruvate => acetyl-CoA (M00307)
  Methylcitrate cycle (M00982)

## Related pathways
  Glycolysis / Gluconeogenesis; Ascorbate and aldarate metabolism; Fatty acid biosynthesis; Fatty acid degradation; Oxidative phosphorylation; Arginine biosynthesis; Alanine, aspartate and glutamate metabolism; Valine, leucine and isoleucine degradation; Tyrosine metabolism; D-Amino acid metabolism; Glyoxylate and dicarboxylate metabolism
